Organism: Idiomarina aquatica. Proteins placed by automatic annotation (unreviewed entries).

Sub-pathway: L-seryl-tRNA(Sec) from L-serine and tRNA(Sec)
Step 1 of 1: serine--tRNA ligase (EC 6.1.1.11). Genes: serS (DEU29_101177, A0A4R6PQ25)
  tRNA(Ser) + L-serine + ATP = L-seryl-tRNA(Ser) + AMP + diphosphate + H(+) [RHEA:12292]
  tRNA(Sec) + L-serine + ATP = L-seryl-tRNA(Sec) + AMP + diphosphate + H(+) [RHEA:42580]

Pathway: selenocysteinyl-tRNA(Sec) biosynthesis (aminoacyl-trna biosynthesis) in Idiomarina aquatica.
